Regulon: RrC9055_p1 targets (part 2 of 2)
Species: Raphanus raphanistrum
Database: PlantRegMap
Method: promoter scan with the factor's binding motif, no further support

Genes with the motif in their promoter, continued:
RrC314_p2, RrC7028_p2, RrC5645_p2, RrC11868_p1, RrC13155_p1, RrC5980_p1, RrC2628_p3, RrC2779_p2, RrC969_p4, RrC2786_p3, RrC24751_p1, RrC7018_p1, RrC925_p1, RrC2707_p1, RrC6751_p2, RrC7357_p1, RrC1660_p6, RrC3761_p1, RrC3247_p3, RrC739_p4, RrC5753_p1, RrC164_p6, RrC356_p4, RrC1044_p2, RrC33142_p1,
RrC14827_p2, RrC7884_p1, RrC5221_p2, RrC246_p5, RrC4431_p2, RrC21224_p2, RrC6722_p1, RrC931_p4, RrC4286_p1, RrC2307_p1, RrC1093_p1, RrC1051_p5, RrC2964_p3, RrC3475_p4, RrC1857_p5, RrC3056_p1, RrC394_p7, RrC10689_p1, RrC9201_p2, RrC8095_p2, RrC21195_p1, RrC3679_p3, RrC6439_p3, RrC14135_p1, RrC648_p8,
RrC5762_p1, RrC259_p4, RrC3743_p1, RrC2067_p5, RrC9440_p1, RrC347_p3, RrC8466_p2, RrC1179_p2, RrC636_p6, RrC14779_p2, RrC13825_p2, RrC7730_p1, RrC6121_p2, RrC5899_p3, RrC16301_p1, RrC1194_p2, RrC48_p2, RrC5350_p2, RrC4986_p3, RrC5281_p1, RrC6284_p3, RrC11096_p1, RrC2260_p4, RrC11971_p2, RrC4222_p1,
RrC6463_p4, RrC313_p11, RrC203_p2, RrC3_p4, RrC3335_p2, RrC12510_p3, RrC10753_p1, RrC5374_p1, RrC1590_p1, RrC8554_p1, RrC308_p6, RrC2945_p2, RrC6400_p1, RrC16336_p1, RrC3583_p1, RrC26123_p1, RrC1522_p1, RrC13472_p1, RrC32147_p1, RrC12902_p1, RrC30762_p1, RrC7304_p2, RrC6880_p2, RrC1569_p2, RrC10349_p1,
RrC7030_p2, RrC9803_p1, RrC3283_p2, RrC13062_p1, RrC364_p3, RrC6039_p1, RrC2841_p2, RrC16523_p1, RrC3690_p2, RrC23672_p2, RrC34807_p1, RrC5674_p1, RrC114_p3, RrC13874_p1, RrC14740_p1, RrC17356_p1, RrC15545_p1, RrC1791_p3, RrC1709_p3, RrC651_p4, RrC6699_p2, RrC17364_p1, RrC23381_p1, RrC271_p2, RrC1984_p3,
RrC20697_p1, RrC3230_p1, RrC35616_p1, RrC7852_p3, RrC3962_p2, RrC7511_p2, RrC1038_p5, RrC791_p4, RrC7266_p1, RrC98_p8, RrC1188_p1, RrC4066_p1, RrC1998_p1, RrC7580_p2, RrC3061_p6, RrC157_p1, RrC2389_p1, RrC16451_p1, RrC907_p3, RrC845_p5, RrC18690_p2, RrC2613_p1, RrC7293_p1, RrC8309_p1, RrC5837_p3,
RrC1332_p3, RrC5704_p1, RrC21736_p1, RrC20502_p1, RrC3790_p2, RrC7474_p1, RrC2273_p1, RrC9293_p1, RrC1477_p1, RrC7898_p1, RrC13886_p2, RrC7274_p1, RrC14_p15, RrC1176_p3, RrC25231_p1, RrC2858_p2, RrC17321_p1, RrC9481_p2, RrC1369_p2, RrC3487_p2, RrC21301_p2, RrC552_p1, RrC671_p4, RrC2743_p5, RrC555_p7,
RrC15540_p1, RrC755_p4, RrC121_p1, RrC614_p5, RrC724_p4, RrC8867_p1, RrC3273_p4, RrC1328_p6, RrC3341_p1, RrC2651_p1, RrC6_p5, RrC357_p8, RrC304_p3, RrC24347_p1, RrC5130_p1, RrC2190_p4, RrC1415_p3, RrC1372_p2, RrC19227_p1, RrC4976_p1, RrC947_p4, RrC9267_p1, RrC6244_p1, RrC14104_p2, RrC4426_p1,
RrC7892_p2, RrC3238_p4, RrC292_p5, RrC193_p8, RrC11141_p2, RrC26897_p1, RrC299_p1, RrC4988_p2, RrC2390_p4, RrC10408_p1, RrC11536_p1, RrC1018_p4, RrC344_p7, RrC7354_p2, RrC19941_p2, RrC13134_p1, RrC792_p8, RrC10347_p1, RrC10090_p1, RrC4270_p5, RrC1797_p1, RrC2630_p3, RrC353_p10, RrC3939_p1, RrC6840_p3,
RrC19434_p1, RrC2871_p1, RrC19474_p1, RrC412_p1, RrC6463_p3, RrC9379_p1, RrC23553_p1, RrC1176_p1, RrC6292_p1, RrC28543_p1, RrC10405_p1, RrC68_p1, RrC823_p5, RrC11248_p1, RrC9105_p2, RrC723_p3, RrC345_p12, RrC15700_p1, RrC5132_p1, RrC116_p9, RrC4917_p3, RrC14_p4, RrC1769_p1, RrC694_p3, RrC7982_p1,
RrC5286_p2, RrC3979_p2, RrC6123_p1, RrC24723_p1, RrC563_p8, RrC19747_p1, RrC417_p4, RrC17516_p1, RrC36986_p1, RrC1819_p1, RrC2146_p5, RrC15_p6, RrC258_p3, RrC2034_p2, RrC3919_p2, RrC1560_p4, RrC4082_p3, RrC17712_p1, RrC517_p2, RrC1823_p2, RrC19227_p2, RrC13220_p2, RrC636_p4, RrC2584_p2, RrC710_p1,
RrC2267_p4, RrC1049_p6, RrC565_p6, RrC2104_p3, RrC3362_p4, RrC7531_p3, RrC546_p1, RrC1217_p6, RrC11838_p1, RrC233_p11, RrC327_p5, RrC1531_p6, RrC11980_p1, RrC33983_p1, RrC7301_p3, RrC1549_p4, RrC279_p6, RrC15786_p1, RrC87_p16, RrC1992_p2, RrC5400_p3, RrC1737_p1, RrC12687_p1, RrC5370_p2, RrC8672_p1,
RrC3616_p4, RrC7726_p1, RrC31197_p1, RrC9866_p1, RrC22629_p1, RrC798_p4, RrC4102_p2, RrC41910_p1, RrC11495_p2, RrC272_p1, RrC7430_p1, RrC11482_p1, RrC5440_p3, RrC2589_p2, RrC1561_p2, RrC840_p1, RrC914_p3, RrC438_p5, RrC5492_p1, RrC205_p1, RrC8192_p1, RrC4986_p2, RrC3173_p3, RrC2203_p2, RrC517_p3,
RrC7837_p1, RrC1220_p5, RrC12786_p2, RrC10075_p1, RrC1891_p1, RrC688_p1, RrC56285_p1, RrC14827_p1, RrC8819_p1, RrC6631_p1, RrC824_p5, RrC20317_p1, RrC3979_p1, RrC358_p5, RrC1728_p2, RrC27111_p1, RrC1876_p3, RrC1124_p2, RrC14897_p2, RrC7529_p3, RrC4686_p1, RrC451_p9, RrC4447_p2, RrC6334_p4, RrC1548_p1,
RrC7312_p1, RrC7603_p1, RrC22150_p1, RrC2923_p5, RrC1441_p3, RrC13641_p1, RrC12542_p1, RrC689_p1, RrC7852_p4, RrC896_p1, RrC7404_p2, RrC7187_p1, RrC17665_p1, RrC1981_p4, RrC10457_p1, RrC3825_p1, RrC7351_p1, RrC18649_p1, RrC11827_p3, RrC5342_p1, RrC281_p2, RrC2335_p3, RrC11277_p1, RrC18864_p1, RrC16779_p1,
RrC24749_p1, RrC2727_p2, RrC7423_p1, RrC2218_p3, RrC3106_p1, RrC106_p2, RrC8346_p1, RrC6475_p2, RrC1448_p1, RrC1609_p6, RrC14441_p1, RrC19508_p1, RrC2036_p2, RrC1018_p2, RrC4299_p1, RrC397_p4, RrC725_p3, RrC11938_p1, RrC463_p3, RrC6413_p2, RrC595_p7, RrC4349_p1, RrC10907_p3, RrC5341_p1, RrC24707_p1,
RrC1273_p5, RrC955_p2, RrC70_p8, RrC1277_p2, RrC1757_p5, RrC11971_p1, RrC14285_p1, RrC1359_p2, RrC16115_p1, RrC2643_p2, RrC18908_p1, RrC1333_p5, RrC1364_p5, RrC4880_p2, RrC25741_p1, RrC1252_p2, RrC3398_p3, RrC600_p6, RrC2461_p3, RrC8258_p1, RrC1904_p5, RrC3559_p3, RrC24489_p1, RrC20858_p1, RrC7919_p1,
RrC5979_p3, RrC39_p5, RrC2364_p2, RrC11528_p1, RrC1366_p4, RrC33507_p1, RrC6461_p1, RrC5103_p2, RrC38_p1, RrC3454_p4, RrC8928_p2, RrC13595_p2, RrC26108_p1, RrC3689_p1, RrC693_p6, RrC12033_p3, RrC1067_p6, RrC1642_p2, RrC3995_p4, RrC37349_p1, RrC63970_p1, RrC15734_p1, RrC10506_p1, RrC18221_p1, RrC1281_p5,
RrC155_p2, RrC15555_p1, RrC1519_p1, RrC148_p3, RrC6107_p3, RrC5982_p1, RrC4799_p4, RrC6051_p3, RrC7959_p2, RrC13111_p1, RrC4090_p3, RrC3_p10, RrC17659_p1, RrC5457_p1, RrC25596_p1, RrC57_p6, RrC25116_p1, RrC780_p6, RrC4304_p3, RrC828_p4, RrC14908_p1, RrC6028_p1, RrC2537_p4, RrC292_p10, RrC274_p5,
RrC6999_p2, RrC16672_p1, RrC38_p15, RrC3020_p2, RrC14882_p2, RrC46136_p1, RrC1916_p1, RrC5410_p1, RrC1337_p5, RrC5613_p2, RrC602_p5, RrC5936_p3, RrC23_p16, RrC3633_p1, RrC20249_p1, RrC565_p7, RrC860_p3, RrC995_p1, RrC18921_p1, RrC6073_p2, RrC9731_p1, RrC3698_p1, RrC13017_p2, RrC9236_p1, RrC10888_p2,
RrC823_p1, RrC371_p1, RrC6475_p3, RrC8720_p1, RrC3060_p1, RrC29922_p1, RrC358_p4, RrC1873_p3, RrC6267_p1, RrC3343_p3, RrC869_p1, RrC2058_p3, RrC51575_p1, RrC1282_p6, RrC5009_p3, RrC23120_p1, RrC14929_p1, RrC1135_p1, RrC20718_p1, RrC6691_p2, RrC2095_p5, RrC9234_p1, RrC10480_p2, RrC10089_p1, RrC10038_p1,
RrC10348_p1, RrC3722_p2, RrC11311_p1, RrC3572_p2, RrC55_p10, RrC11580_p2, RrC1990_p1, RrC9510_p2, RrC1544_p5, RrC5063_p2, RrC1_p16, RrC14186_p3, RrC23732_p1, RrC5323_p3, RrC12661_p1, RrC5376_p3, RrC5826_p3, RrC5590_p3, RrC7326_p1, RrC1260_p1, RrC146_p6, RrC1454_p1, RrC5865_p1, RrC660_p7, RrC2544_p2,
RrC10528_p1, RrC3914_p1, RrC7849_p1, RrC8683_p2, RrC6552_p2, RrC9558_p1, RrC1750_p2, RrC3933_p5, RrC2647_p3, RrC2944_p4, RrC171_p6, RrC688_p6, RrC2920_p1, RrC11475_p1, RrC1678_p2, RrC2612_p1, RrC17472_p1, RrC5511_p2, RrC5999_p1, RrC16149_p1, RrC3195_p1, RrC25034_p1, RrC22614_p1, RrC18792_p1, RrC9223_p1,
RrC14292_p3, RrC4028_p2, RrC5712_p2, RrC18135_p1, RrC1659_p4, RrC18296_p1, RrC6723_p1, RrC1528_p4, RrC3337_p1, RrC7531_p2, RrC2413_p4, RrC6110_p1, RrC251_p2, RrC2942_p2, RrC2759_p3, RrC17240_p1, RrC5664_p1, RrC1563_p4, RrC377_p7, RrC2779_p1, RrC36386_p1, RrC602_p4, RrC23_p13, RrC2236_p2, RrC174_p8,
RrC2092_p5, RrC1536_p1, RrC315_p8, RrC3353_p2, RrC16497_p1, RrC5585_p3, RrC6799_p1, RrC3253_p4, RrC14127_p2, RrC12511_p2, RrC4692_p1, RrC167_p8, RrC466_p1, RrC31903_p1, RrC5975_p2, RrC1132_p2, RrC1150_p2, RrC1124_p3, RrC999_p2, RrC467_p3, RrC14324_p2, RrC9568_p1, RrC3379_p2, RrC23940_p1, RrC24395_p1,
RrC4992_p1, RrC11935_p2, RrC5148_p2, RrC1363_p4, RrC623_p5, RrC6657_p2, RrC5188_p2, RrC20579_p1, RrC1853_p7, RrC343_p5, RrC1523_p2, RrC2819_p4, RrC325_p4, RrC2524_p1, RrC106_p3, RrC11488_p3, RrC1234_p1, RrC2793_p1, RrC4565_p5, RrC11795_p2, RrC281_p8, RrC23392_p1, RrC9164_p2, RrC20649_p1, RrC3540_p4,
RrC2003_p3, RrC15576_p1, RrC7839_p1, RrC5179_p3, RrC6078_p1, RrC4022_p2, RrC3702_p1, RrC2108_p2, RrC2930_p1, RrC11010_p1, RrC2746_p2, RrC698_p2, RrC3427_p3, RrC25204_p1, RrC2816_p2, RrC1186_p2, RrC14_p2, RrC15309_p2, RrC671_p2, RrC5793_p3, RrC6322_p2, RrC1147_p3, RrC2068_p4, RrC5235_p3, RrC4270_p6,
RrC5740_p3, RrC9283_p1, RrC1884_p6, RrC2828_p3, RrC1318_p6, RrC5995_p1, RrC10008_p1, RrC7589_p2, RrC6798_p3, RrC8128_p3, RrC3225_p2, RrC295_p7, RrC213_p3, RrC31098_p1, RrC396_p4, RrC9696_p1, RrC5752_p2, RrC7529_p2, RrC12182_p2, RrC864_p5, RrC1829_p6, RrC21592_p1, RrC380_p14, RrC568_p2, RrC6579_p2,
RrC3534_p1, RrC1205_p1, RrC4439_p2, RrC31_p1, RrC716_p4, RrC18984_p2, RrC1953_p4, RrC35023_p1, RrC6416_p1, RrC1519_p2, RrC182_p4, RrC722_p2, RrC2973_p3, RrC3217_p1, RrC332_p1, RrC1706_p1, RrC5071_p1, RrC6478_p2, RrC1660_p5, RrC89_p2, RrC6670_p3, RrC5760_p1, RrC30486_p1, RrC7731_p3, RrC286_p8,
RrC943_p5, RrC430_p4, RrC2380_p3, RrC530_p4, RrC390_p8, RrC46531_p1, RrC9433_p2, RrC1756_p2, RrC7787_p1, RrC938_p6, RrC1664_p3, RrC2798_p2, RrC5920_p1, RrC1818_p3, RrC18805_p1, RrC9477_p1, RrC1836_p6, RrC3973_p1, RrC26138_p1, RrC10185_p1, RrC2632_p3, RrC29018_p1, RrC4468_p3, RrC8749_p2, RrC24713_p1,
RrC1849_p4, RrC3406_p2, RrC16619_p2, RrC11413_p2, RrC3083_p3, RrC36_p8, RrC1073_p2, RrC11937_p2, RrC16705_p2, RrC6076_p2, RrC1477_p6, RrC14458_p1, RrC4898_p3, RrC25994_p2, RrC908_p5, RrC4724_p1, RrC16_p7, RrC19_p2, RrC11_p13, RrC6184_p3, RrC6188_p1, RrC3646_p1, RrC637_p4, RrC12960_p1, RrC17085_p1,
RrC584_p2, RrC1189_p1, RrC502_p5, RrC2829_p2, RrC451_p7, RrC2104_p4, RrC3766_p2, RrC2249_p3, RrC310_p8, RrC4700_p2, RrC6746_p1, RrC2144_p1, RrC2729_p2, RrC12888_p2, RrC7568_p2, RrC1088_p5, RrC2793_p2, RrC3356_p3, RrC2430_p2, RrC11074_p1, RrC8465_p3, RrC16466_p2, RrC1030_p1, RrC17083_p1, RrC411_p3,
RrC13205_p1, RrC7034_p4, RrC10194_p2, RrC872_p2, RrC3196_p1, RrC9466_p2, RrC12015_p2, RrC2848_p3, RrC11708_p2, RrC15312_p1, RrC3996_p1, RrC159_p8, RrC525_p4, RrC8923_p2, RrC5174_p1, RrC3270_p2, RrC1167_p4, RrC17411_p1, RrC34630_p1, RrC21553_p1, RrC11872_p2, RrC11282_p1, RrC8103_p1, RrC1075_p2, RrC2055_p7,
RrC5157_p1, RrC8150_p2, RrC6485_p2, RrC7818_p4, RrC4949_p3, RrC4896_p2, RrC396_p3, RrC1302_p6, RrC13965_p1, RrC1822_p4, RrC617_p2, RrC16926_p1, RrC28179_p1, RrC5980_p2, RrC7510_p2, RrC380_p9, RrC5546_p1, RrC21263_p1, RrC4885_p3, RrC904_p4, RrC3579_p2, RrC364_p4, RrC15962_p2, RrC46850_p1, RrC6012_p1,
RrC1028_p1, RrC418_p6, RrC4424_p2, RrC2218_p1, RrC5598_p2, RrC17208_p1, RrC20235_p1, RrC433_p2, RrC1412_p3, RrC530_p5, RrC16887_p1, RrC437_p1, RrC1364_p2, RrC3758_p2, RrC4138_p1, RrC7542_p2, RrC15106_p1, RrC8168_p2, RrC4604_p2, RrC2271_p3, RrC34_p13, RrC372_p2, RrC86_p5, RrC14962_p2, RrC6409_p3,
RrC1412_p2, RrC41997_p1, RrC8027_p2, RrC1416_p3, RrC1115_p5, RrC2545_p3, RrC447_p3, RrC2117_p2, RrC4761_p3, RrC1563_p3, RrC4817_p3, RrC10895_p1, RrC2548_p2, RrC11885_p2, RrC21883_p1, RrC6406_p2, RrC9051_p1, RrC23906_p1, RrC18008_p1, RrC6051_p4, RrC17518_p2, RrC2713_p3, RrC1778_p3, RrC3956_p3, RrC48_p9,
RrC1572_p3, RrC883_p3, RrC12614_p1, RrC847_p5, RrC10890_p3, RrC2560_p1, RrC17116_p2, RrC3474_p1, RrC524_p5, RrC10371_p1, RrC3696_p2, RrC2353_p4, RrC22846_p1, RrC1865_p4, RrC38_p4, RrC138_p2, RrC7030_p1, RrC1198_p5, RrC5132_p3, RrC174_p7, RrC5201_p1, RrC49_p6, RrC1183_p5, RrC14530_p1, RrC9102_p3,
RrC11_p12, RrC14786_p1, RrC228_p10, RrC24836_p1, RrC3475_p5, RrC1853_p1, RrC7730_p2, RrC10824_p1, RrC884_p4, RrC1760_p2, RrC807_p1, RrC9552_p1, RrC16304_p2, RrC713_p4, RrC7704_p2, RrC8813_p3, RrC7793_p1, RrC12214_p1, RrC184_p3, RrC1019_p3, RrC10996_p1, RrC12146_p1, RrC3507_p4, RrC3097_p2, RrC9_p4,
RrC1545_p1, RrC15012_p1, RrC24830_p1, RrC3088_p2, RrC2906_p4, RrC2832_p1, RrC331_p5, RrC16729_p1, RrC23764_p1, RrC3361_p2, RrC6369_p2, RrC1342_p3, RrC10993_p1, RrC2371_p2, RrC7610_p3, RrC1315_p3, RrC611_p6, RrC2058_p1, RrC1283_p1, RrC4097_p1, RrC5499_p2, RrC8129_p2, RrC8259_p1, RrC1492_p3, RrC8765_p2,
RrC11043_p2, RrC397_p5, RrC556_p5, RrC1270_p2, RrC25478_p1, RrC7019_p1, RrC11311_p2, RrC14553_p1, RrC1842_p3, RrC10253_p1, RrC1815_p5, RrC3775_p3, RrC4712_p1, RrC126_p5, RrC454_p2, RrC25625_p1, RrC1051_p4, RrC281_p6, RrC5064_p2, RrC11219_p1, RrC1770_p5, RrC2467_p2, RrC2848_p4, RrC2945_p3, RrC5007_p2,
RrC1824_p1, RrC7264_p1, RrC320_p4, RrC9321_p1, RrC3376_p1, RrC19931_p1, RrC2582_p2, RrC1308_p4, RrC1284_p7, RrC18181_p1, RrC4416_p4, RrC1167_p1, RrC733_p2, RrC5306_p2, RrC5541_p3, RrC6009_p2, RrC6933_p1, RrC22568_p1, RrC131_p8, RrC22989_p1, RrC893_p4, RrC6610_p1, RrC2281_p3, RrC3281_p2, RrC11785_p1,
RrC5365_p4, RrC749_p4, RrC2576_p5, RrC1922_p4, RrC20939_p1, RrC6094_p3, RrC13208_p2, RrC1443_p6, RrC250_p3, RrC700_p6, RrC4356_p1, RrC8863_p1, RrC11213_p1, RrC66_p1, RrC1803_p1, RrC20098_p1, RrC2615_p1, RrC1508_p4, RrC5139_p1, RrC9233_p4, RrC1627_p3, RrC1698_p4, RrC9917_p2, RrC2296_p1, RrC1856_p1,
RrC3997_p3, RrC6873_p1, RrC2973_p2, RrC5200_p1, RrC5620_p4, RrC12745_p1, RrC7796_p1, RrC18674_p1, RrC12397_p1, RrC10844_p1, RrC16425_p2, RrC1421_p2, RrC10472_p3, RrC8204_p1, RrC10079_p5, RrC801_p6, RrC70_p12, RrC2426_p1, RrC1390_p4, RrC2093_p4, RrC131_p7, RrC22785_p1, RrC1183_p3, RrC392_p3, RrC3998_p3,
RrC6015_p2, RrC4069_p2, RrC2124_p3, RrC7127_p2, RrC13554_p1, RrC27748_p1, RrC1438_p4, RrC693_p4, RrC28266_p2, RrC3859_p1, RrC4970_p2, RrC1182_p2, RrC10330_p1, RrC20718_p2, RrC803_p4, RrC736_p6, RrC11205_p2, RrC4287_p1, RrC6106_p2, RrC380_p10, RrC918_p4, RrC1739_p5, RrC6603_p1, RrC4195_p5, RrC13891_p2,
RrC13382_p1, RrC766_p2, RrC3822_p3, RrC943_p2, RrC996_p1, RrC10046_p1, RrC1259_p5, RrC22202_p1, RrC7202_p1, RrC1115_p2, RrC19905_p1, RrC15235_p1, RrC621_p3, RrC1388_p1, RrC12690_p2, RrC7901_p1, RrC9645_p1, RrC4367_p1, RrC27963_p1, RrC190_p1, RrC9389_p1, RrC823_p6, RrC18155_p1, RrC37043_p1, RrC8424_p1,
RrC2247_p1, RrC5760_p2, RrC801_p4, RrC13721_p1, RrC3162_p1, RrC435_p9, RrC881_p4, RrC23748_p1, RrC8918_p1, RrC10274_p1, RrC802_p2, RrC429_p5, RrC13129_p1, RrC11993_p2, RrC1352_p2, RrC24021_p2, RrC791_p3, RrC3774_p1, RrC286_p9, RrC7334_p1, RrC31026_p1, RrC22913_p1, RrC2025_p1, RrC9266_p1, RrC3582_p2,
RrC16604_p1, RrC6584_p2, RrC154_p9, RrC6508_p4, RrC6560_p1, RrC64_p2, RrC4188_p2, RrC19842_p1, RrC11325_p1, RrC16_p13, RrC908_p7, RrC10244_p1, RrC2321_p3, RrC7610_p1, RrC962_p4, RrC22350_p1, RrC1535_p2, RrC444_p1, RrC10016_p1, RrC7310_p1, RrC432_p5, RrC32_p8, RrC5935_p2, RrC7433_p3, RrC14168_p2,
RrC2083_p3, RrC2356_p2, RrC1650_p3, RrC339_p7, RrC1742_p7, RrC3713_p1, RrC754_p8, RrC2313_p4, RrC829_p1, RrC1981_p5, RrC4766_p4, RrC7525_p1, RrC17325_p3, RrC11895_p1, RrC1780_p1, RrC6733_p2, RrC3733_p1, RrC1162_p3, RrC2663_p5, RrC8351_p3, RrC841_p6, RrC721_p3, RrC25081_p1, RrC2153_p2, RrC1241_p2,
RrC2608_p2, RrC321_p6, RrC229_p5, RrC621_p2, RrC984_p2, RrC31936_p1, RrC2458_p3, RrC5227_p1, RrC3530_p2, RrC241_p3, RrC656_p1, RrC765_p1, RrC1985_p2, RrC1909_p1, RrC19684_p1, RrC1173_p2, RrC11944_p1, RrC7604_p1, RrC3105_p3, RrC4577_p4, RrC66_p5, RrC2716_p1, RrC17951_p1, RrC1050_p4, RrC2093_p3,
RrC5996_p3, RrC1152_p5, RrC2416_p1, RrC35538_p1, RrC37508_p1, RrC724_p3, RrC7681_p1, RrC46_p3, RrC2002_p4, RrC12582_p1, RrC16521_p1, RrC9312_p1, RrC23600_p1, RrC6257_p1, RrC32308_p1, RrC6288_p2, RrC8295_p1, RrC6798_p2, RrC6394_p1, RrC46_p7, RrC2770_p2, RrC728_p4, RrC2105_p2, RrC2260_p1, RrC1959_p4,
RrC8813_p2, RrC21414_p1, RrC5425_p1, RrC10929_p3, RrC1721_p2, RrC16312_p1, RrC186_p1, RrC42_p4, RrC279_p5, RrC7199_p1, RrC365_p7, RrC28_p11, RrC418_p4, RrC272_p2, RrC181_p10, RrC3147_p4, RrC8000_p1, RrC12742_p1, RrC522_p2, RrC12510_p2, RrC530_p1, RrC5553_p1, RrC7525_p2, RrC28_p3, RrC125_p8,
RrC349_p2, RrC24333_p1, RrC22289_p2, RrC2806_p5, RrC19318_p1, RrC5497_p1, RrC486_p2, RrC20413_p1, RrC7465_p1, RrC8111_p1, RrC61688_p1, RrC15780_p1, RrC11574_p3, RrC22257_p1, RrC754_p1, RrC774_p4, RrC9124_p2, RrC10367_p1, RrC9359_p1, RrC7516_p1, RrC821_p2, RrC19007_p1, RrC5370_p3, RrC1450_p6, RrC602_p2,
RrC21_p10, RrC7031_p1, RrC1299_p4, RrC2076_p2, RrC11912_p1, RrC344_p8, RrC3911_p1, RrC1214_p2, RrC4572_p1, RrC17860_p1, RrC11909_p2, RrC92_p4, RrC492_p9, RrC2993_p2, RrC682_p2, RrC1795_p4, RrC736_p1, RrC721_p2, RrC6557_p2, RrC1798_p5, RrC3288_p3, RrC5351_p1, RrC28026_p1, RrC139_p4, RrC23889_p1,
RrC25493_p1, RrC16121_p1, RrC2445_p2, RrC29602_p1, RrC19800_p2, RrC7137_p1, RrC2288_p2, RrC59_p1, RrC639_p1, RrC807_p3, RrC5237_p1, RrC8358_p2, RrC4482_p1, RrC12451_p1, RrC5295_p2, RrC4229_p3, RrC34245_p1, RrC6324_p1, RrC16491_p2, RrC425_p10, RrC4657_p1, RrC11530_p2, RrC3515_p3, RrC3499_p2, RrC4631_p1,
RrC9947_p2, RrC11854_p1, RrC23567_p1, RrC170_p2, RrC2864_p2, RrC6409_p1, RrC15818_p1, RrC1212_p5, RrC2984_p1, RrC4478_p2, RrC13067_p1, RrC308_p7, RrC1427_p3, RrC8785_p1, RrC3783_p2, RrC9060_p2, RrC11282_p2, RrC2003_p6, RrC17936_p1, RrC17895_p1, RrC250_p4, RrC2298_p2, RrC1101_p2, RrC2293_p3, RrC3653_p1,
RrC734_p1, RrC7_p15, RrC190_p2, RrC137_p7, RrC17188_p1, RrC4782_p1, RrC7659_p2, RrC5199_p2, RrC695_p1, RrC739_p6, RrC11681_p1, RrC6454_p3, RrC16263_p1, RrC1022_p1, RrC809_p3, RrC1203_p3, RrC2264_p2, RrC299_p4, RrC12803_p2, RrC2647_p2, RrC6989_p1, RrC11388_p1, RrC319_p3, RrC47_p14, RrC13_p11,
RrC142_p1, RrC1801_p4, RrC39_p11, RrC4943_p2, RrC5447_p2, RrC215_p4, RrC2935_p3, RrC34956_p1, RrC2258_p2, RrC12460_p1, RrC17964_p1, RrC17136_p1, RrC146_p2, RrC25908_p1, RrC48_p3, RrC12336_p2, RrC18275_p1, RrC2004_p2, RrC610_p2, RrC2962_p1, RrC1935_p2, RrC1246_p6, RrC784_p3, RrC1444_p2, RrC2791_p4,
RrC16422_p2, RrC2512_p1, RrC9454_p1, RrC30928_p1, RrC17472_p2, RrC5297_p2, RrC7198_p1, RrC17816_p2, RrC606_p1, RrC1244_p3, RrC4812_p2, RrC7555_p1, RrC11426_p1, RrC6010_p2, RrC169_p10, RrC1881_p4, RrC2972_p5, RrC60858_p1, RrC1390_p2, RrC3723_p2, RrC177_p5, RrC4648_p2, RrC2047_p5, RrC3384_p1, RrC7261_p3,
RrC1972_p1, RrC7544_p1, RrC102_p6, RrC23761_p1, RrC2245_p1, RrC7288_p2, RrC2213_p2, RrC1525_p5, RrC8714_p1, RrC20627_p1, RrC894_p3, RrC3988_p1, RrC2315_p7, RrC14514_p1, RrC6899_p1, RrC4717_p2, RrC7918_p1, RrC26591_p1, RrC528_p3, RrC12379_p1, RrC2129_p3, RrC1251_p3, RrC20326_p1, RrC9736_p1, RrC121_p4,
RrC3210_p2, RrC1007_p4, RrC283_p7, RrC583_p2, RrC50788_p1, RrC1758_p5, RrC4987_p2, RrC183_p8, RrC5949_p2, RrC4586_p2, RrC4410_p2, RrC5582_p1, RrC19120_p1, RrC777_p4, RrC4279_p3, RrC2_p12, RrC50568_p1, RrC783_p2, RrC2935_p4, RrC4332_p1, RrC9235_p1, RrC3813_p4, RrC6877_p1, RrC7008_p1, RrC272_p6,
RrC21501_p1, RrC753_p2, RrC32744_p1, RrC11712_p1, RrC723_p2, RrC4782_p3, RrC110_p4, RrC8958_p2, RrC8948_p1, RrC8186_p3, RrC1300_p1, RrC7153_p1, RrC13766_p2, RrC4422_p1, RrC18312_p2, RrC14_p14, RrC6870_p2, RrC10181_p1, RrC8320_p3, RrC12555_p1, RrC12210_p1, RrC1987_p5, RrC4829_p1, RrC15005_p1, RrC6659_p1,
RrC11658_p1, RrC8981_p1, RrC10700_p2, RrC8584_p1, RrC2024_p1, RrC150_p5, RrC738_p6, RrC3760_p1, RrC912_p4, RrC10305_p1, RrC188_p7, RrC11070_p1, RrC17138_p2, RrC24084_p1, RrC7499_p1, RrC8278_p1, RrC6909_p1, RrC29256_p2, RrC385_p9, RrC9428_p1, RrC198_p10, RrC8806_p3, RrC1707_p2, RrC5943_p1, RrC2215_p3,
RrC1467_p5, RrC4677_p1, RrC17922_p1, RrC1708_p3, RrC11011_p1, RrC180_p1, RrC16859_p1, RrC1902_p4, RrC645_p1, RrC568_p6, RrC2600_p6, RrC421_p9, RrC1947_p3, RrC5621_p1, RrC5161_p2, RrC2495_p2, RrC29633_p1, RrC54988_p1, RrC2576_p4, RrC5421_p3, RrC651_p2, RrC457_p4, RrC14731_p1, RrC20030_p1, RrC1635_p2,
RrC3846_p2, RrC290_p7, RrC8242_p1, RrC11108_p1, RrC143_p6, RrC630_p7, RrC13165_p2, RrC6213_p2, RrC2902_p3, RrC24061_p1, RrC328_p7, RrC1099_p3, RrC11865_p1, RrC1516_p6, RrC1479_p1, RrC3391_p4, RrC14992_p1, RrC270_p3, RrC39_p3, RrC3359_p1, RrC17074_p1, RrC13153_p1, RrC11510_p1, RrC18878_p1, RrC3249_p2,
RrC21783_p1, RrC16657_p1, RrC1014_p2, RrC5458_p1, RrC1612_p3, RrC10626_p1, RrC15348_p1, RrC4719_p1, RrC4548_p2, RrC227_p3, RrC16769_p1, RrC11320_p1, RrC4673_p1, RrC1543_p1, RrC2086_p3, RrC11958_p2, RrC13619_p1, RrC132_p2, RrC15589_p2, RrC1579_p2, RrC11530_p1, RrC311_p10, RrC7996_p1, RrC405_p3, RrC16114_p1,
RrC7358_p2, RrC4372_p2, RrC3785_p2, RrC8219_p1, RrC21342_p1, RrC28046_p1, RrC12223_p1, RrC4553_p1, RrC4847_p1, RrC14880_p1, RrC174_p12, RrC15407_p1, RrC6782_p2, RrC13725_p1, RrC9037_p1, RrC5057_p1, RrC1878_p3, RrC5374_p2, RrC5440_p2, RrC2877_p1, RrC506_p7, RrC21753_p1, RrC501_p5, RrC14146_p2, RrC1526_p3,
RrC148_p4, RrC20866_p1, RrC2254_p7, RrC8131_p2, RrC179_p4, RrC892_p1, RrC21826_p1, RrC455_p5, RrC2121_p2, RrC4193_p1, RrC5873_p1, RrC1976_p2, RrC715_p1, RrC764_p7, RrC2287_p3, RrC1537_p1, RrC3672_p4, RrC7765_p2, RrC28_p2, RrC8749_p1, RrC61_p9, RrC2926_p1, RrC1822_p1, RrC7443_p3, RrC6686_p1,
RrC2412_p3, RrC10101_p1, RrC14358_p1, RrC1195_p1, RrC1940_p3, RrC22263_p1, RrC28604_p1, RrC2100_p1, RrC10087_p2, RrC38572_p1, RrC693_p1, RrC9_p7, RrC2179_p5, RrC1307_p7, RrC9405_p1, RrC4480_p1, RrC2697_p3, RrC7418_p1, RrC199_p4, RrC2409_p4, RrC15134_p2, RrC17511_p1, RrC253_p1, RrC2339_p2, RrC9631_p1,
RrC5703_p1, RrC7582_p1, RrC11102_p2, RrC5721_p1, RrC4471_p2, RrC1000_p2, RrC2579_p2, RrC41836_p1, RrC1105_p2, RrC5147_p2, RrC2102_p4, RrC12506_p2, RrC1946_p5, RrC127_p3, RrC6808_p4, RrC917_p1, RrC492_p2, RrC31677_p1, RrC12986_p1, RrC19229_p1, RrC20250_p1, RrC951_p8, RrC3222_p3, RrC22912_p1, RrC936_p8,
RrC8423_p1, RrC3288_p2, RrC4732_p1, RrC2506_p1, RrC836_p7, RrC33_p9, RrC2989_p1, RrC2281_p2, RrC428_p3, RrC20854_p1, RrC1853_p9, RrC3312_p2, RrC27015_p1, RrC8777_p2, RrC13667_p1, RrC7138_p1, RrC3400_p1, RrC7962_p1, RrC9136_p1, RrC27524_p1, RrC5535_p1, RrC87_p13, RrC2395_p4, RrC8827_p3, RrC2087_p2,
RrC944_p6, RrC7780_p1, RrC1389_p3, RrC6840_p1, RrC3846_p1, RrC40016_p1, RrC26360_p1, RrC29242_p1, RrC1618_p2, RrC9328_p2, RrC3142_p2, RrC1047_p1, RrC25_p4, RrC416_p6, RrC9331_p1, RrC881_p3, RrC841_p4, RrC1296_p1, RrC89_p7, RrC4195_p1, RrC1077_p3, RrC7_p13, RrC4318_p2, RrC6153_p1, RrC6508_p3,
RrC6105_p1, RrC14292_p1, RrC1152_p3, RrC25521_p1, RrC64_p3, RrC10630_p1, RrC5091_p3, RrC1328_p1, RrC230_p1, RrC2854_p4, RrC2018_p3, RrC1657_p3, RrC916_p4, RrC3181_p2, RrC200_p9, RrC10342_p1, RrC1036_p3, RrC26050_p1, RrC482_p2, RrC740_p4, RrC5863_p2, RrC13118_p1, RrC1828_p3, RrC70_p4, RrC14433_p1,
RrC417_p2, RrC2172_p3, RrC544_p6, RrC1372_p6, RrC2008_p7, RrC93_p2, RrC1347_p1, RrC1053_p5, RrC2292_p3, RrC5721_p3, RrC12868_p1, RrC8196_p1, RrC719_p7, RrC3328_p1, RrC22_p2, RrC19234_p1, RrC637_p3, RrC707_p7, RrC8835_p1, RrC3441_p2, RrC6370_p1, RrC46022_p1, RrC17280_p1, RrC17582_p2, RrC13242_p1,
RrC5175_p3, RrC295_p8, RrC25792_p1, RrC32331_p1, RrC7228_p2, RrC5392_p2, RrC2304_p1, RrC13350_p1, RrC23189_p1, RrC962_p5, RrC5301_p1, RrC11446_p1, RrC10494_p1, RrC1455_p1, RrC977_p4, RrC14588_p1, RrC1472_p4, RrC10679_p1, RrC13658_p1, RrC3747_p1, RrC15041_p1, RrC3376_p2, RrC163_p5, RrC6518_p1, RrC1459_p2,
RrC39960_p1, RrC9622_p2, RrC17316_p1, RrC13239_p1, RrC15522_p1, RrC4091_p1, RrC214_p6, RrC19426_p1, RrC47211_p1, RrC15646_p1, RrC2090_p1, RrC11332_p1, RrC1344_p4, RrC14265_p1, RrC946_p4, RrC4910_p3, RrC52_p10, RrC14257_p1, RrC10882_p1, RrC6142_p4, RrC1384_p4, RrC3952_p3, RrC10971_p2, RrC13008_p1, RrC12884_p1,
RrC4780_p1, RrC9926_p1, RrC19853_p1, RrC1147_p2, RrC242_p1, RrC1196_p4, RrC25931_p1, RrC14656_p2, RrC2673_p2, RrC901_p5, RrC8415_p1, RrC8294_p1, RrC298_p4, RrC6231_p2, RrC15637_p1, RrC1859_p4, RrC1822_p7, RrC18516_p1, RrC18425_p2, RrC1993_p3, RrC5253_p3, RrC1227_p4, RrC492_p1, RrC14454_p1, RrC5385_p1,
RrC1406_p2, RrC16086_p1, RrC10228_p1, RrC3704_p3, RrC811_p5, RrC21781_p1, RrC11287_p1, RrC40156_p1, RrC3114_p4, RrC5408_p2, RrC1092_p3, RrC7014_p1, RrC7851_p1, RrC6201_p1, RrC3913_p1, RrC219_p2, RrC1507_p1, RrC489_p1, RrC1717_p5, RrC1887_p3, RrC1530_p1, RrC6564_p2, RrC30886_p1, RrC6036_p1, RrC42588_p1,
RrC739_p3, RrC8226_p2, RrC7615_p1, RrC9441_p1, RrC28388_p1, RrC138_p8, RrC293_p2, RrC658_p3, RrC1234_p2, RrC5845_p1, RrC652_p3, RrC3657_p2, RrC18868_p1, RrC1198_p6, RrC8983_p2, RrC3333_p3, RrC2294_p1, RrC305_p6, RrC1379_p2, RrC2108_p4, RrC40946_p1, RrC2098_p3, RrC4188_p1, RrC441_p6, RrC3666_p4,
RrC17048_p1, RrC1038_p2, RrC647_p7, RrC14191_p2, RrC10250_p1, RrC16793_p1, RrC173_p2, RrC4356_p5, RrC2222_p3, RrC5206_p1, RrC16145_p1, RrC4596_p1, RrC3431_p2, RrC40144_p1, RrC3933_p2, RrC8943_p2, RrC10649_p1, RrC390_p6, RrC2131_p2, RrC8416_p2, RrC3986_p1, RrC1853_p2, RrC29_p2, RrC16992_p2, RrC971_p2,
RrC921_p4, RrC10265_p1, RrC111_p10, RrC952_p1, RrC2636_p5, RrC1822_p2, RrC3601_p1, RrC4024_p2, RrC1440_p1, RrC614_p9, RrC499_p4, RrC42_p3, RrC12092_p1, RrC13581_p1, RrC9429_p2, RrC949_p6, RrC4301_p2, RrC24124_p1, RrC21691_p1, RrC4210_p1, RrC4834_p2, RrC685_p6, RrC34307_p1, RrC1177_p1, RrC18931_p1,
RrC514_p5, RrC5028_p1, RrC7542_p1, RrC2603_p3, RrC23925_p1, RrC3991_p2, RrC26209_p1, RrC13582_p1, RrC915_p2, RrC454_p4, RrC4823_p2, RrC962_p3, RrC4871_p2, RrC858_p4, RrC6823_p3, RrC3_p14, RrC21561_p2, RrC26357_p1, RrC3176_p1, RrC1789_p1, RrC10044_p2, RrC3605_p3, RrC3615_p1, RrC3640_p3, RrC31159_p1,
RrC323_p5, RrC8652_p1, RrC165_p4, RrC9774_p2, RrC2776_p1, RrC13554_p2, RrC6851_p1, RrC4945_p2, RrC208_p5, RrC3923_p1, RrC60_p4, RrC6982_p2, RrC5633_p2, RrC25730_p1, RrC310_p9, RrC244_p2, RrC4869_p2
